RNA processing > pre-mRNA splicing > U2-type-intron-specific major spliceosome > U2 small nuclear ribonucleoprotein particle (snRNP) > U2AF pre-RNA splicing auxiliary factor heterodimer > small subunit U2AF1/U2AF35
Malus domestica, MapMan bin assignment (PLAZA 5.0)

Identifier: 16.2.1.2.11.1
Parent bin: RNA processing > pre-mRNA splicing > U2-type-intron-specific major spliceosome > U2 small nuclear ribonucleoprotein particle (snRNP) > U2AF pre-RNA splicing auxiliary factor heterodimer

Genes assigned to this bin (6):
MD00G1150600, MD03G1134200, MD11G1156400, MD12G1016800, MD12G1094300, MD14G1014800
